One subsystem of EMBL GEMs Lactobacillus collinoides DSM 20515 JCM 1123, a genome-scale metabolic model of Lactobacillus collinoides DSM 20515 JCM 1123: 4 reactions and 1 gene.
The model file names no subsystems; reactions are grouped by the subsystem or pathway that their identifiers have in BiGG, VMH, KEGG or MetaCyc, so a group may be only a fragment of its pathway.

reaction | equation | compartment | EC | gene rule | PMID
3 Hydroxyacyl ACPCoA Transacylase | (R)-3-Hydroxydecanoyl-[acyl-carrier protein] + Coenzyme A <=> Acyl carrier protein + (R)-Hydroxydecanoyl-CoA | cytosol | - | - | -
3 Hydroxyacyl ACPCoA Transacylase | (R)-3-Hydroxytetradecanoyl-[acyl-carrier protein] + Coenzyme A <=> Acyl carrier protein + (R)-3-hydroxytetradecanoyl-coa | cytosol | - | - | -
3R  3 Hydroxyacyl CoANADP oxidoreductase | 3-Oxotetradecanoyl-CoA + H+ + Nicotinamide adenine dinucleotide phosphate - reduced <=> Nicotinamide adenine dinucleotide phosphate + (R)-3-hydroxytetradecanoyl-coa | cytosol | 1.1.1.36 | WP_056995950.1 | -
3R  3 Hydroxyacyl CoANADP oxidoreductase | 3-Oxodecanoyl-CoA + H+ + Nicotinamide adenine dinucleotide phosphate - reduced <=> Nicotinamide adenine dinucleotide phosphate + (R)-Hydroxydecanoyl-CoA | cytosol | 1.1.1.36 | WP_056995950.1 | -

Subsystem: PHAs Metabolism